EMBL GEMs Vulgatibacter incomptus DSM 27710: Aromatic Compound degradation
Organism: Vulgatibacter incomptus DSM 27710
8 reactions and 4 genes.
The model file names no subsystems; reactions are grouped by the subsystem or pathway that their identifiers have in BiGG, VMH, KEGG or MetaCyc, so a group may be only a fragment of its pathway.

1. Benzaldehyde dehydrogenase (BZDH), EC 1.2.1.29
   H2O + NAD+ + Benzaldehyde -> 2 H+ + NADH + Benzoate  (cytosol)
   Genes: WP_050726662.1 or WP_082343071.1

2. Benzoate CoA ligase (BCOALIG), EC 6.2.1.25
   ATP + CoA + 4 H+ + Benzoate -> AMP + Diphosphate + Benzoyl-CoA  (cytosol)
   Genes: WP_082343138.1

3. Succinyl:benzoate CoA transferase (SUCBZT1)
   4 H+ + Succinyl-CoA + Benzoate <-> Succinate + Benzoyl-CoA  (cytosol)
   Genes: WP_050725808.1

4. Succinyl:4-hydroxybenzoate CoA transferase (SUCBZT2)
   4-Hydroxybenzoate + Succinyl-CoA <-> Succinate + 4 hydroxybenoyl CoA  (cytosol)
   Genes: WP_050725808.1

5. P-cresol transport vis diffusion (extra-organism to periplasm) (CREStex)
   P-Cresol [periplasm] <-> P-Cresol [extracellular space]

6. P-cresol methylhydroxylase (membrane bound, enzyme) (PCMEH2pp)
   H2O + P-Cresol + 2 Periplasmic cytochromes c type oxidized -> 2 H+ + 4-Hydroxy-benzyl alcohol + 2 Periplasmic cytochromes c type - reduced  (periplasm)

7. VNDH 2 (VNDH_2), EC 1.2.1.64
   H2O + NAD+ + 4-Hydroxybenzaldehyde -> 4-Hydroxybenzoate + 2 H+ + NADH  (cytosol)
   Genes: WP_082343071.1

8. 4-hydroxybenzoate--coenzyme A ligase (BCOALIG2), EC 6.2.1.27
   4-Hydroxybenzoate + ATP + CoA -> AMP + Diphosphate + 4 hydroxybenoyl CoA  (cytosol)
   Genes: WP_082343138.1